Wybutosine-tRNA(Phe) biosynthesis in Cyprinus carpio

Class: tRNA modification. Proteins placed by automatic annotation (unreviewed entries).

Member: tRNA 4-demethylwyosine synthase (AdoMet-dependent) (EC 4.1.3.44). Genes: ENSCCRG00010049718.1 (A0A8C1PUW0)
  N(1)-methylguanosine(37) in tRNA(Phe) + pyruvate + S-adenosyl-L-methionine = 4-demethylwyosine(37) in tRNA(Phe) + 5'-deoxyadenosine + L-methionine + CO2 + H2O [RHEA:36347]
Member: tRNA(Phe) 7-[(3-amino-3-carboxypropyl)-4-demethylwyosine(37)-N(4)]-methyltransferase (EC 2.1.1.282). Genes: ENSCCRG00010044076.1 (A0A8C1P240)
  4-demethyl-7-[(3S)-3-amino-3-carboxypropyl]wyosine(37) in tRNA(Phe) + S-adenosyl-L-methionine = 7-[(3S)-3-amino-3-carboxypropyl]wyosine(37) in tRNA(Phe) + S-adenosyl-L-homocysteine + H(+) [RHEA:36635]
Member: tRNA(Phe) [7-(3-amino-3-carboxypropyl)wyosine(37)-O]-methyltransferase (EC 2.1.1.290); tRNA(Phe) {7-[3-amino-3-(methoxycarbonyl)propyl]wyosine(37)-N}-methoxycarbonyltransferase (EC 2.3.1.231). Genes: lcmt2 (A0A8C1KZN2)
  7-[(3S)-3-amino-3-carboxypropyl]wyosine(37) in tRNA(Phe) + S-adenosyl-L-methionine = 7-[(3S)-(3-amino-3-methoxycarbonyl)propyl]wyosine(37) in tRNA(Phe) + S-adenosyl-L-homocysteine [RHEA:36903]
  7-[(3S)-(3-amino-3-methoxycarbonyl)propyl]wyosine(37) in tRNA(Phe) + S-adenosyl-L-methionine + CO2 = wybutosine(37) in tRNA(Phe) + S-adenosyl-L-homocysteine + 2 H(+) [RHEA:37119]
Member: tRNA(Phe) {7-[3-amino-3-(methoxycarbonyl)propyl]wyosine(37)-N}-methoxycarbonyltransferase (EC 2.3.1.231); tRNA(Phe) [7-(3-amino-3-carboxypropyl)wyosine(37)-O]-methyltransferase (EC 2.1.1.290). Genes: lcmt2 (A0A8C1KWK6)
  7-[(3S)-(3-amino-3-methoxycarbonyl)propyl]wyosine(37) in tRNA(Phe) + S-adenosyl-L-methionine + CO2 = wybutosine(37) in tRNA(Phe) + S-adenosyl-L-homocysteine + 2 H(+) [RHEA:37119]
  7-[(3S)-3-amino-3-carboxypropyl]wyosine(37) in tRNA(Phe) + S-adenosyl-L-methionine = 7-[(3S)-(3-amino-3-methoxycarbonyl)propyl]wyosine(37) in tRNA(Phe) + S-adenosyl-L-homocysteine [RHEA:36903]
